One carbon pool by folate - Populus euphratica (Euphrates poplar)
KEGG pathway peu00670
Organism: Populus euphratica (Euphrates poplar) (Eukaryotes > Plants > Eudicots > Willow family)
The steps and any description are KEGG's general ones. This genome's genes are matched to them by orthology.
Class: Metabolism > Metabolism of cofactors and vitamins

C1-unit interconversion, prokaryotes (module M00140, partly present)
Step 1: Tetrahydrofolate <=> 5,10-Methylenetetrahydrofolate. 5,10-Methylenetetrahydrofolate + Glycine + H2O <=> Tetrahydrofolate + L-Serine (R00945, EC 2.1.2.1). Catalysed by glycine hydroxymethyltransferase: 105131695, SHM4 (105110322), 105120472, SHM3 (105122227), 105127876, 105117000, 105141146, 105112338, 105119214.
Step 2: 5,10-Methylenetetrahydrofolate <=> 5,10-Methenyltetrahydrofolate. Reaction R01220. No gene is listed for this step.
Step 3: 5,10-Methenyltetrahydrofolate <=> 10-Formyltetrahydrofolate. Reaction R01655. No gene is listed for this step.
Step 4: 10-Formyltetrahydrofolate <=> Tetrahydrofolate. Tetrahydrofolate + Formate + ATP <=> ADP + Orthophosphate + 10-Formyltetrahydrofolate (R00943, EC 6.3.4.3). Catalysed by formate--tetrahydrofolate ligase: 105126136, 105126137, 105134994.

Further reactions
Tetrahydrofolate <=> 5,10-Methylenetetrahydrofolate. [Protein]-S8-aminomethyldihydrolipoyllysine + Tetrahydrofolate <=> Dihydrolipoylprotein + 5,10-Methylenetetrahydrofolate + Ammonia (R04125, EC 2.1.2.10). Catalysed by glycine cleavage system T protein (aminomethyltransferase): 105141433, 105113521.
5,10-Methylenetetrahydrofolate <=> Dihydrofolate. dUMP + 5,10-Methylenetetrahydrofolate <=> Dihydrofolate + dTMP (R02101, EC 2.1.1.45). Catalysed by dihydrofolate reductase / thymidylate synthase: 105142240, 105142730, 105134685.
Dihydrofolate <=> Tetrahydrofolate. Tetrahydrofolate + NAD+ <=> Dihydrofolate + NADH + H+ (R00936, EC 1.5.1.3). Catalysed by dihydrofolate reductase / thymidylate synthase: 105142240, 105142730, 105134685.
Dihydrofolate <=> Tetrahydrofolate. Tetrahydrofolate + NADP+ <=> Dihydrofolate + NADPH + H+ (R00939, EC 1.5.1.3). Catalysed by dihydrofolate reductase / thymidylate synthase: 105142240, 105142730, 105134685.
5,10-Methylenetetrahydrofolate => 5-Methyltetrahydrofolate. 5-Methyltetrahydrofolate + NAD+ <=> 5,10-Methylenetetrahydrofolate + NADH + H+ (R07168, EC 1.5.1.54). Catalysed by methylenetetrahydrofolate reductase (NADH): 105111545, 105111008.
5,10-Methenyltetrahydrofolate => Folinic acid. Folinic acid <=> 5,10-Methenyltetrahydrofolate + H2O (R02300, EC 2.1.2.10). Catalysed by glycine cleavage system T protein (aminomethyltransferase): 105141433, 105113521.
Folinic acid => 5,10-Methenyltetrahydrofolate. ATP + Folinic acid + H+ <=> ADP + Orthophosphate + 5,10-Methenyltetrahydrofolate (R02301, EC 6.3.3.2). Catalysed by 5-formyltetrahydrofolate cyclo-ligase: 5-FCL (105138281), COG0212 (105139496).
5,10-Methenyltetrahydrofolate => Tetrahydrofolate. 5'-Phosphoribosylglycinamide + 5,10-Methenyltetrahydrofolate + H2O <=> 5'-Phosphoribosyl-N-formylglycinamide + Tetrahydrofolate (R04326, EC 2.1.2.2). Catalysed by phosphoribosylglycinamide formyltransferase: 105138561.
10-Formyltetrahydrofolate => Tetrahydrofolate. 10-Formyltetrahydrofolate + H2O <=> Formate + Tetrahydrofolate (R00944, EC 3.5.1.10). Catalysed by formyltetrahydrofolate deformylase: 105108733, 105108738, 105130881.
10-Formyltetrahydrofolate => Tetrahydrofolate. L-Methionyl-tRNA + 10-Formyltetrahydrofolate <=> Tetrahydrofolate + N-Formylmethionyl-tRNA (R03940, EC 2.1.2.9). Catalysed by methionyl-tRNA formyltransferase: PDE194 (105123451).
10-Formyltetrahydrofolate <=> Tetrahydrofolate. 10-Formyltetrahydrofolate + 5'-Phosphoribosylglycinamide <=> Tetrahydrofolate + 5'-Phosphoribosyl-N-formylglycinamide (R04325, EC 2.1.2.2). Catalysed by phosphoribosylglycinamide formyltransferase: 105138561.
10-Formyltetrahydrofolate <=> Tetrahydrofolate. 10-Formyltetrahydrofolate + 1-(5'-Phosphoribosyl)-5-amino-4-imidazolecarboxamide <=> Tetrahydrofolate + 1-(5'-Phosphoribosyl)-5-formamido-4-imidazolecarboxamide (R04560, EC 2.1.2.3). Catalysed by phosphoribosylaminoimidazolecarboxamide formyltransferase / IMP cyclohydrolase: 105135489.
Folate => Tetrahydrofolate. Tetrahydrofolate + 2 NAD+ <=> Folate + 2 NADH + 2 H+ (R00937, EC 1.5.1.3). Catalysed by dihydrofolate reductase / thymidylate synthase: 105142240, 105142730, 105134685.
Folate => Tetrahydrofolate. Tetrahydrofolate + 2 NADP+ <=> Folate + 2 NADPH + 2 H+ (R00940, EC 1.5.1.3). Catalysed by dihydrofolate reductase / thymidylate synthase: 105142240, 105142730, 105134685.
Folate <=> Dihydrofolate. Dihydrofolate + NAD+ <=> Folate + NADH + H+ (R02235, EC 1.5.1.3). Catalysed by dihydrofolate reductase / thymidylate synthase: 105142240, 105142730, 105134685.
Folate <=> Dihydrofolate. Dihydrofolate + NADP+ <=> Folate + NADPH + H+ (R02236, EC 1.5.1.3). Catalysed by dihydrofolate reductase / thymidylate synthase: 105142240, 105142730, 105134685.

Modules complete in this genome
Tetrahydrofolate biosynthesis, GTP => THF (M00126)
Betaine biosynthesis, choline => betaine (M00555)
Glycine cleavage system (M00621)
